L-threonine biosynthesis in Paraburkholderia dinghuensis

Class: Amino-acid biosynthesis. Proteins placed by automatic annotation (unreviewed entries).

Sub-pathway: L-threonine from L-aspartate
Step 1 of 5: aspartate kinase (EC 2.7.2.4). Genes: D1Y85_07115 (A0A3N6P330)
  L-aspartate + ATP = 4-phospho-L-aspartate + ADP [RHEA:23776]
Step 2 of 5: aspartate-semialdehyde dehydrogenase (EC 1.2.1.11). Genes: asd (D1Y85_13550, A0A3N6MUR2)
  L-aspartate 4-semialdehyde + phosphate + NADP(+) = 4-phospho-L-aspartate + NADPH + H(+) [RHEA:24284]
Step 4 of 5: homoserine kinase (EC 2.7.1.39). Genes: thrB (D1Y85_13810, A0A3N6NY05)
  L-homoserine + ATP = O-phospho-L-homoserine + ADP + H(+) [RHEA:13985]
Step 5 of 5: threonine synthase (EC 4.2.3.1). Genes: D1Y85_08580 (A0A3N6N8Z6)
  O-phospho-L-homoserine + H2O = L-threonine + phosphate [RHEA:10840]

Not placed at a step:
Other members. Genes: D1Y85_08585 (A0A3N6NEI6)
